Pathway: Lipoic acid metabolism - Acidithiobacillus ferruginosus
KEGG pathway afer00785
Organism: Acidithiobacillus ferruginosus (Prokaryotes > Bacteria > other Pseudomonadota > Acidithiobacillus)
The steps and any description are KEGG's general ones. This genome's genes are matched to them by orthology.
Only part of this genome's gene assignments is listed here.
Class: Metabolism > Metabolism of cofactors and vitamins

[Reactions]
- [Protein]-S8-aminomethyldihydrolipoyllysine + Tetrahydrofolate <=> Dihydrolipoylprotein + 5,10-Methylenetetrahydrofolate + Ammonia (R04125, EC 2.1.2.10). Catalysed by glycine cleavage system T protein (aminomethyltransferase): gcvT (HF292_006220).
